Komagataella_pastoris (Yeast-Species-GEMs, models): Alanine, aspartate and glutamate metabolism
Organism: Komagataella pastoris
30 reactions and 25 genes.

1. 1-pyrroline-5-carboxylate dehydrogenase (r_0012), EC 1.2.1.88
   1-pyrroline-5-carboxylate + 2 H2O + NAD <-> H+ + L-glutamate + NADH  (mitochondrion)
   Genes: PAS_chr2-2_0496
   MetaNetX MNXR102301

2. aspartate transaminase (r_0217), EC 2.6.1.1
   L-glutamate + oxaloacetate -> 2-oxoglutarate + L-aspartate  (mitochondrion)
   Genes: PAS_chr1-1_0200
   KEGG R00355; MetaNetX MNXR96079

3. L-alanine transaminase (r_0674), EC 2.6.1.2
   2-oxoglutarate + L-alanine <-> L-glutamate + pyruvate  (mitochondrion)
   Genes: PAS_chr3_0482
   KEGG R00258; MetaNetX MNXR95698

4. L-erythro-4-hydroxyglutamate:2-oxoglutarate aminotransferase (r_0682), EC 2.6.1.1
   2-oxoglutarate + erythro-4-hydroxy-L-glutamic acid -> 4-hydroxy-2-oxoglutarate + L-glutamate  (mitochondrion)
   Genes: PAS_chr1-1_0200
   MetaNetX MNXR97908

5. adenylosuccinate lyase (AICAR) (r_0151), EC 4.3.2.2
   5'-phosphoribosyl-4-(N-succinocarboxamide)-5-aminoimidazole -> AICAR + fumarate  (cytoplasm)
   Genes: PAS_chr2-2_0329
   KEGG R04559; MetaNetX MNXR108966

6. adenylosuccinate lyase (r_0152), EC 4.3.2.2
   adenylo-succinate <-> AMP + fumarate  (cytoplasm)
   Genes: PAS_chr2-2_0329
   KEGG R01083; MetaNetX MNXR95493

7. argininosuccinate lyase (r_0207), EC 4.3.2.1
   (N(omega)-L-arginino)succinic acid <-> fumarate + L-arginine  (cytoplasm)
   Genes: PAS_chr1-1_0390
   KEGG R01086; MetaNetX MNXR95948

8. alanine glyoxylate aminotransferase (r_0156), EC 2.6.1.44
   glyoxylate + L-alanine -> L-glycine + pyruvate  (cytoplasm)
   Genes: PAS_chr4_0416
   KEGG R00369; MetaNetX MNXR95618

9. L-1-pyrroline-3-hydroxy-5-carboxylate dehydrogenase (r_0672), EC 1.2.1.88
   1-pyrroline-3-hydroxy-5-carboxylic acid + 2 H2O + NAD <-> erythro-4-hydroxy-L-glutamic acid + H+ + NADH  (mitochondrion)
   Genes: PAS_chr2-2_0496
   KEGG R04444; MetaNetX MNXR102616

10. L-4-hydroxyglutamate semialdehyde dehydrogenase (r_0673), EC 1.2.1.88
   H2O + L-4-hydroxyglutamic semialdehyde + NAD <-> erythro-4-hydroxy-L-glutamic acid + 2 H+ + NADH  (mitochondrion)
   Genes: PAS_chr2-2_0496
   KEGG R05051; MetaNetX MNXR95015

11. 4-aminobutyrate transaminase (r_0068), EC 2.6.1.19
   2-oxoglutarate + gamma-aminobutyrate -> L-glutamate + succinic semialdehyde  (cytoplasm)
   Genes: PAS_chr4_0677 or PAS_chr2-1_0107
   KEGG R01648; MetaNetX MNXR95186

12. aspartate transaminase (r_0216), EC 2.6.1.1
   2-oxoglutarate + L-aspartate <-> L-glutamate + oxaloacetate  (cytoplasm)
   Genes: PAS_chr4_0974 or PAS_chr1-1_0200
   KEGG R00355; MetaNetX MNXR96079

13. glutamate decarboxylase (r_0469), EC 4.1.1.15
   H+ + L-glutamate -> CO2 + gamma-aminobutyrate  (cytoplasm)
   Genes: PAS_chr3_0965
   KEGG R00261; MetaNetX MNXR95942

14. glutamate dehydrogenase (NAD) (r_0470), EC 1.4.1.2
   H2O + L-glutamate + NAD -> 2-oxoglutarate + ammonium + H+ + NADH  (cytoplasm)
   Genes: PAS_chr2-1_0311
   MetaNetX MNXR100085

15. glutamate dehydrogenase (NADP) (r_0471), EC 1.4.1.4
   2-oxoglutarate + ammonium + H+ + NADPH -> H2O + L-glutamate + NADP(+)  (cytoplasm)
   Genes: PAS_chr1-1_0107
   MetaNetX MNXR100086

16. glutamine synthetase (r_0476), EC 6.3.1.2
   ammonium + ATP + L-glutamate -> ADP + H+ + L-glutamine + phosphate  (cytoplasm)
   Genes: PAS_chr4_0785
   MetaNetX MNXR100024

17. asparagine synthase (glutamine-hydrolysing) (r_0211), EC 6.3.5.4
   ATP + H2O + L-aspartate + L-glutamine -> AMP + diphosphate + H+ + L-asparagine + L-glutamate  (cytoplasm)
   Genes: PAS_chr3_0675
   KEGG R00578; MetaNetX MNXR96059

18. L-asparaginase (r_0679), EC 3.5.1.1
   H2O + L-asparagine -> ammonium + L-aspartate  (cytoplasm)
   Genes: PAS_chr3_0591 or PAS_chr2-2_0481
   MetaNetX MNXR96056

19. adenylosuccinate synthase (r_0153), EC 6.3.4.4
   GTP + IMP + L-aspartate -> adenylo-succinate + GDP + 2 H+ + phosphate  (cytoplasm)
   Genes: PAS_chr4_0613
   KEGG R01135; MetaNetX MNXR95495

20. argininosuccinate synthase (r_0208), EC 6.3.4.5
   ATP + L-aspartate + L-citrulline <-> (N(omega)-L-arginino)succinic acid + AMP + diphosphate + H+  (cytoplasm)
   Genes: PAS_chr3_0216
   KEGG R01954; MetaNetX MNXR95949

21. aspartate carbamoyltransferase (r_0214), EC 2.1.3.2, 6.3.5.5
   carbamoyl phosphate + L-aspartate -> H+ + N-carbamoyl-L-aspartate + phosphate  (cytoplasm)
   Genes: PAS_chr2-2_0142 or PAS_chr3_0799
   KEGG R01397; MetaNetX MNXR96080

22. carbamoyl-phosphate synthase (glutamine-hydrolysing) (r_0250), EC 2.1.3.2, 6.3.5.5
   2 ATP + bicarbonate + H2O + L-glutamine -> 2 ADP + carbamoyl phosphate + 2 H+ + L-glutamate + phosphate  (cytoplasm)
   Genes: (PAS_chr2-2_0142 and PAS_chr4_0138) or (PAS_chr3_0799 and PAS_chr4_0138)
   KEGG R00575; MetaNetX MNXR96485

23. glutamate synthase (NADH2) (r_0472), EC 1.4.1.14
   2-oxoglutarate + H+ + L-glutamine + NADH -> 2 L-glutamate + NAD  (cytoplasm)
   Genes: PAS_chr3_1247
   KEGG R00093; MetaNetX MNXR100289

24. glutamine-fructose-6-phosphate transaminase (r_0477), EC 2.6.1.16
   D-fructose 6-phosphate + L-glutamine -> alpha-D-glucosamine 6-phosphate + L-glutamate  (cytoplasm)
   Genes: PAS_chr2-1_0626
   KEGG R00768; MetaNetX MNXR106675

25. phosphoribosylpyrophosphate amidotransferase (r_0915), EC 2.4.2.14
   H2O + L-glutamine + PRPP -> 5-phosphoribosylamine + diphosphate + L-glutamate  (cytoplasm)
   Genes: PAS_chr1-1_0430
   KEGG R01072; MetaNetX MNXR100287

26. succinate-semialdehyde dehydrogenase (NADP) (r_1023), EC 1.2.1.16
   H2O + NADP(+) + succinic semialdehyde -> 2 H+ + NADPH + succinate  (cytoplasm)
   Genes: PAS_chr1-3_0024
   KEGG R00714; MetaNetX MNXR104541

27. L-erythro-4-hydroxyglutamate:2-oxoglutarate aminotransferase (r_0681), EC 2.6.1.1
   2-oxoglutarate + erythro-4-hydroxy-L-glutamic acid -> 4-hydroxy-2-oxoglutarate + L-glutamate  (cytoplasm)
   Genes: PAS_chr4_0974
   MetaNetX MNXR97908

28. aspartate transaminase (r_0218), EC 2.6.1.1
   2-oxoglutarate + L-aspartate <-> L-glutamate + oxaloacetate  (peroxisome)
   Genes: PAS_chr4_0974
   KEGG R00355; MetaNetX MNXR96079

29. tyrosine transaminase (r_1065), EC 2.6.1.1
   3-(4-hydroxyphenyl)pyruvate + L-glutamate -> 2-oxoglutarate + L-tyrosine  (peroxisome)
   Genes: PAS_chr4_0974
   KEGG R00734; MetaNetX MNXR105000

30. L-erythro-4-hydroxyglutamate:2-oxoglutarate aminotransferase (r_0683), EC 2.6.1.1
   2-oxoglutarate + erythro-4-hydroxy-L-glutamic acid -> 4-hydroxy-2-oxoglutarate + L-glutamate  (peroxisome)
   Genes: PAS_chr4_0974
   MetaNetX MNXR97908